# Protein homeostasis > ubiquitin-proteasome system > ubiquitin-fold protein deconjugation > ubiquitin deconjugation > OTU deubiquitinase activities > deubiquitinase (OTU1)

Organism: Tripterygium wilfordii
Source: MapMan bin assignment (PLAZA 5.0)

Genes assigned to this bin (1):
- TWI36G0173

Identifier: 19.2.3.1.2.1
Parent bin: Protein homeostasis > ubiquitin-proteasome system > ubiquitin-fold protein deconjugation > ubiquitin deconjugation > OTU deubiquitinase activities
